Path2Models BMID000000141186: Butirosin and neomycin biosynthesis
Organism: Listeria innocua serovar 6a (strain CLIP 11262)
3 reactions and 2 genes.
The model assigns no subsystems; reactions are grouped by the KEGG pathway of their KEGG reaction, so a group may be only a fragment of its pathway. Arrows are two-way because the pipeline did not curate directions.

- H(+) + beta-D-glucose 6-phosphate(2-) + ADP <-> ATP + D-glucopyranose in the intracellular. ATP:D-glucose 6-phosphotransferase (EC 2.7.1.1, 2.7.1.2), encoded by LIN_RS07025 [lin1376]. KEGG R00299.
- 2 H(+) + flavin mononucleotide + NADPH <-> FMNH2 + NADP(+) in the intracellular. FMNH2:NADP+ oxidoreductase (EC 1.5.1.-, 1.5.1.29, 1.5.1.38, 1.5.1.39), encoded by ssuE [lin2445]. KEGG R05706.
- 2 H(+) + NADH(2-) + flavin mononucleotide <-> FMNH2 + NAD(+) in the intracellular. FMNH2:NAD+ oxidoreductase (EC 1.5.1.-, 1.5.1.29, 1.5.1.39, 1.5.1.41, 1.5.1.42), encoded by ssuE [lin2445]. KEGG R05705.